Organism: Crypturellus soui. Proteins placed by automatic annotation (unreviewed entries).

Member: dihydropyrimidine dehydrogenase (NADP(+)) (EC 1.3.1.2). Genes: Dpyd (CRYSOU_R05986, A0A7K4K6I7)
  5,6-dihydrouracil + NADP(+) = uracil + NADPH + H(+) [RHEA:18093]
  5,6-dihydrothymine + NADP(+) = thymine + NADPH + H(+) [RHEA:58284]

Pathway: beta-alanine biosynthesis (amino-acid biosynthesis) in Crypturellus soui.
